Glycolysis / Gluconeogenesis in Thalassoporum mexicanum PCC 7367
Subsystem of KBase model GCF_000317065.1, a genome-scale metabolic model of Thalassoporum mexicanum PCC 7367. It holds 21 reactions and 25 genes.
The model file names no subsystems; reactions are grouped by the subsystem or pathway that their identifiers have in BiGG, VMH, KEGG or MetaCyc, so a group may be only a fragment of its pathway.

- ATP + Oxaloacetate → ADP + CO2 + Phosphoenolpyruvate in the cytosol. ATP:oxaloacetate carboxy-lyase (transphosphorylating;phosphoenolpyruvate-forming) (EC 4.1.1.49), encoded by PSE7367_RS09345. KEGG R00341.
- ATP + Pyruvate ⇌ ADP + Phosphoenolpyruvate + H+ in the cytosol. ATP:pyruvate 2-O-phosphotransferase (EC 2.7.1.40), encoded by PSE7367_RS05045 and PSE7367_RS10895. KEGG R00200.
- 2-Phospho-D-glycerate ⇌ H2O + Phosphoenolpyruvate in the cytosol. 2-phospho-D-glycerate hydro-lyase (phosphoenolpyruvate-forming) (EC 4.2.1.11), encoded by PSE7367_RS03890. KEGG R00658.
- NAD + L-Lactate ⇌ NADH + Pyruvate + H+ in the cytosol. (S)-Lactate:NAD+ oxidoreductase (EC 1.1.1.27), encoded by PSE7367_RS13110. KEGG R00703.
- Pyruvate + TPP + H+ → CO2 + 2-Hydroxyethyl-ThPP in the cytosol. pyruvate:thiamin diphosphate acetaldehydetransferase (decarboxylating) (EC 1.2.4.1, 2.2.1.6, 4.1.1.1), encoded by (PSE7367_RS09760 and PSE7367_RS04875) or (PSE7367_RS06100 and PSE7367_RS01830). KEGG R00014.
- Lipoamide + 2-Hydroxyethyl-ThPP ⇌ TPP + S-Acetyldihydrolipoamide in the cytosol. 2-(alpha-Hydroxyethyl)thiamine diphosphate:lipoamide (EC 1.2.4.1), encoded by PSE7367_RS06100 and PSE7367_RS01830. KEGG R03270.
- Acetyl-CoA + Dihydrolipoamide ⇌ CoA + S-Acetyldihydrolipoamide in the cytosol. acetyl-CoA:enzyme N6-(dihydrolipoyl)lysine S-acetyltransferase (EC 2.3.1.12), encoded by PSE7367_RS02300. KEGG R02569.
- ADPglucose + glycogen(n-1) ⇌ ADP + Glycogen in the cytosol. glycogen synthase (ADPGlc) (EC 2.4.1.21), encoded by PSE7367_RS17070.
- ATP + beta-D-Glucose ⇌ ADP + H+ + beta-D-Glucose 6-phosphate in the cytosol. ATP:beta-D-glucose 6-phosphotransferase (EC 2.7.1.1, 2.7.1.2), encoded by PSE7367_RS14420. KEGG R01600.
- beta-D-Glucose 6-phosphate ⇌ D-fructose-6-phosphate in the cytosol. beta-D-Glucose 6-phosphate ketol-isomerase (EC 5.3.1.9), encoded by PSE7367_RS04795. KEGG R03321.
- D-glucose-6-phosphate ⇌ beta-D-Glucose 6-phosphate in the cytosol. alpha-D-Glucose 6-phosphate ketol-isomerase (EC 5.1.3.15, 5.3.1.9), encoded by PSE7367_RS04795. KEGG R02739.
- 2-Phospho-D-glycerate ⇌ 3-Phosphoglycerate in the cytosol. 2-Phospho-D-glycerate 2,3-phosphomutase (EC 5.4.2.1, 5.4.2.11, 5.4.2.12), encoded by PSE7367_RS09120 or PSE7367_RS02565. KEGG R01518.
- ATP + 3-Phosphoglycerate ⇌ ADP + 1,3-Bisphospho-D-glycerate in the cytosol. ATP:3-phospho-D-glycerate 1-phosphotransferase (EC 2.7.2.3), encoded by PSE7367_RS13995. KEGG R01512.
- NAD + Phosphate + Glyceraldehyde3-phosphate ⇌ NADH + H+ + 1,3-Bisphospho-D-glycerate in the cytosol. D-Glyceraldehyde-3-phosphate:NAD+ oxidoreductase(phosphorylating) (EC 1.2.1.12, 1.2.1.59), encoded by PSE7367_RS07040. KEGG R01061.
- H2O + 1,3-Bisphospho-D-glycerate → Phosphate + H+ + 3-Phosphoglycerate in the cytosol. 3-Phospho-D-glyceroyl phosphate phosphohydrolase (EC 3.6.1.7), encoded by PSE7367_RS13220. KEGG R01515.
- NADPH + H+ + 1,3-Bisphospho-D-glycerate → NADP + Phosphate + Glyceraldehyde3-phosphate in the cytosol. D-Glyceraldehyde-3-phosphate:NADP+ oxidoreductase(phosphorylating) (EC 1.2.1.13, 1.2.1.59), encoded by PSE7367_RS00395. KEGG R01063.
- Glyceraldehyde3-phosphate ⇌ Glycerone-phosphate in the cytosol. D-glyceraldehyde-3-phosphate aldose-ketose-isomerase (EC 5.3.1.1), encoded by PSE7367_RS05940. KEGG R01015.
- NAD + Ethanol ⇌ NADH + H+ + Acetaldehyde in the cytosol. Ethanol:NAD+ oxidoreductase (EC 1.1.1.1, 1.1.1.71), encoded by PSE7367_RS02840 and PSE7367_RS03870. KEGG R00754.
- H2O + NAD + Acetaldehyde → NADH + Acetate + 2 H+ in the cytosol. Acetaldehyde:NAD+ oxidoreductase (EC 1.2.1.3, 1.2.1.5), encoded by PSE7367_RS11370. KEGG R00710.
- ATP + CoA + Acetate ⇌ PPi + AMP + Acetyl-CoA + H+ in the cytosol. Acetate:CoA ligase (AMP-forming) (EC 6.2.1.1), encoded by PSE7367_RS10215. KEGG R00235.
- Glucose-1-phosphate ⇌ D-glucose-6-phosphate in the cytosol. alpha-D-Glucose 1-phosphate 1,6-phosphomutase (EC 5.4.2.2, 5.4.2.5), encoded by PSE7367_RS13805. KEGG R08639.